228230.4 (emmamglass/ProbioticsAndWomensHealth): D-Glutamine and D-glutamate metabolism
Organism: Mycolicibacterium canariasense
3 reactions and 4 genes.
The model file names no subsystems; reactions are grouped by the subsystem or pathway that their identifiers have in BiGG, VMH, KEGG or MetaCyc, so a group may be only a fragment of its pathway.
Gene identifiers with a prefix, such as mne:D174_17775, appear to be sequence matches in KEGG and can belong to other species.

1. UDP-N-acetylmuramate:L-alanine ligase (ADP-forming) (rxn02286_c), EC 6.3.2.8
   UDP-MurNAc + ATP + L-Alanine -> ADP + Phosphate + H+ + UDP-N-acetylmuramoyl-L-alanine  (cytosol)
   Genes: mne:D174_17775 or ndk:I601_2734

2. UDP-N-acetylmuramoyl-L-alanine:D-glutamate ligase(ADP-forming) (rxn02008_c), EC 6.3.2.9
   UDP-N-acetylmuramoyl-L-alanine + D-Glutamate + ATP -> UDP-N-acetylmuramoyl-L-alanyl-D-glutamate + ADP + Phosphate + H+  (cytosol)
   Genes: bts:Btus_1859

3. D-Glutamine amidohydrolase (rxn01153_c), EC 3.5.1.2, 3.5.1.35, 3.5.1.38
   D-Glutamine + H2O -> NH3 + D-Glutamate  (cytosol)
   Genes: para:BTO02_29020

Genes: bts:Btus_1859, mne:D174_17775, ndk:I601_2734, para:BTO02_29020